Organism: Carpinus fangiana
Source: MapMan bin assignment (PLAZA 5.0)

Genes assigned to this bin (2):
- Cfa022174
- Cfa015815

MapMan bin: Cell cycle organisation > DNA replication > preinitiation > origin recognition complex > component ORC4
Identifier: 13.2.1.1.4
Parent bin: Cell cycle organisation > DNA replication > preinitiation > origin recognition complex
